EMBL GEMs Kordiimonas lipolytica M41: Glycerolipid metabolism
Organism: Kordiimonas lipolytica M41
3 reactions and 3 genes.
The model file names no subsystems; reactions are grouped by the subsystem or pathway that their identifiers have in BiGG, VMH, KEGG or MetaCyc, so a group may be only a fragment of its pathway.

1. Alcohol dehydrogenase  glycerol  NADP (ALCD19y), EC 1.1.1.72
   D-Glyceraldehyde + H+ + Nicotinamide adenine dinucleotide phosphate - reduced → Glycerol + Nicotinamide adenine dinucleotide phosphate  (cytosol)
   Genes: WP_068151257.1

2. Dihydroxyacetone kinase (DHAK), EC 2.7.1.29
   ATP + Dihydroxyacetone → ADP + Dihydroxyacetone phosphate + H+  (cytosol)

3. D-Glyceraldehyde dehydrogenase (GLYALDDr), EC 1.2.1.3
   D-Glyceraldehyde + H2O + Nicotinamide adenine dinucleotide → (R)-Glycerate + 2 H+ + Nicotinamide adenine dinucleotide - reduced  (cytosol)
   Genes: WP_068144135.1 or WP_068152858.1

Genes: WP_068151257.1, WP_068144135.1, WP_068152858.1